Organism: Fibrisoma montanum. Proteins placed by automatic annotation (unreviewed entries).

Sub-pathway: 2-oxobutanoate from L-threonine
Step 1 of 1: threonine ammonia-lyase (EC 4.3.1.19). Genes: ilvA (DYU11_14010, A0A418M7S5)
  L-threonine = 2-oxobutanoate + NH4(+) [RHEA:22108]

Sub-pathway: L-isoleucine from 2-oxobutanoate
Step 1 of 4: acetolactate synthase (EC 2.2.1.6). Genes: ilvB (DYU11_14030, A0A418M7Z8), DYU11_14025 (A0A418M813)
  2 pyruvate + H(+) = (2S)-2-acetolactate + CO2 [RHEA:25249]
Step 3 of 4: dihydroxy-acid dehydratase (EC 4.2.1.9). Genes: ilvD (DYU11_14045, A0A418M9C0)
  (2R,3R)-2,3-dihydroxy-3-methylpentanoate = (S)-3-methyl-2-oxopentanoate + H2O [RHEA:27694]
  (2R)-2,3-dihydroxy-3-methylbutanoate = 3-methyl-2-oxobutanoate + H2O [RHEA:24809]
Step 4 of 4: branched-chain-amino-acid transaminase (EC 2.6.1.42). Genes: DYU11_24425 (A0A418M0N6)
  L-valine + 2-oxoglutarate = 3-methyl-2-oxobutanoate + L-glutamate [RHEA:24813]
  L-leucine + 2-oxoglutarate = 4-methyl-2-oxopentanoate + L-glutamate [RHEA:18321]
  L-isoleucine + 2-oxoglutarate = (S)-3-methyl-2-oxopentanoate + L-glutamate [RHEA:24801]

Not placed at a step:
Other members. Genes: ilvC (DYU11_14020, A0A418M7U1)

Pathway: L-isoleucine biosynthesis (amino-acid biosynthesis) in Fibrisoma montanum.
